MapMan bin: DNA damage response > DNA damage sensing and signalling > DNA damage checkpoint activation > ATR-ATRIP DNA damage sensor complex > kinase co-activator component ATRIP
Species: Quercus lobata
Database: MapMan bin assignment (PLAZA 5.0)
Identifier: 14.1.3.1.2
Parent bin: DNA damage response > DNA damage sensing and signalling > DNA damage checkpoint activation > ATR-ATRIP DNA damage sensor complex

Genes assigned to this bin (1):
- QL12p000198
